Glutathione metabolism - Nocardioides aromaticivorans
KEGG pathway naro00480
Organism: Nocardioides aromaticivorans (Prokaryotes > Bacteria > Actinomycetota > Nocardioides)
Projected from a reference pathway through KEGG orthologs, so not all of it need apply to this organism.
Class: Metabolism > Metabolism of other amino acids

Glutathione biosynthesis, glutamate => glutathione (module M00118, complete in this genome)
Step 1: L-Glutamate => gamma-L-Glutamyl-L-cysteine. ATP + L-Glutamate + L-Cysteine <=> ADP + Orthophosphate + gamma-L-Glutamyl-L-cysteine (R00894, EC 6.3.2.2). Catalysed by glutamate---cysteine ligase: CFH99_03325; glutamate---cysteine ligase / carboxylate-amine ligase: CFH99_05880, CFH99_13370.
Step 2: gamma-L-Glutamyl-L-cysteine => Glutathione. ATP + gamma-L-Glutamyl-L-cysteine + Glycine <=> ADP + Orthophosphate + Glutathione (R00497, EC 6.3.2.3). Catalysed by glutathione synthase: CFH99_03320.

Further reactions
  5-Oxoproline => L-Glutamate. ATP + 5-Oxoproline + 2 H2O <=> ADP + Orthophosphate + L-Glutamate (R00251, EC 3.5.2.9). Catalysed by 5-oxoprolinase (ATP-hydrolysing) subunit A: CFH99_10035.
  Glutathione => Glutathione disulfide. Hydrogen peroxide + 2 Glutathione <=> Glutathione disulfide + 2 H2O (R00274, EC 1.11.1.9). Catalysed by glutathione peroxidase: CFH99_00980.
  Glutathione => Cys-Gly + L-Glutamate. Glutathione + H2O <=> Cys-Gly + L-Glutamate (R00494, EC 3.4.19.13). Catalysed by gamma-glutamyltranspeptidase / glutathione hydrolase: ggt (CFH99_05650).
  Cys-Gly => Glycine + L-Cysteine. Cys-Gly + H2O <=> L-Cysteine + Glycine (R00899, EC 3.4.11.1, 3.4.11.2). Catalysed by leucyl aminopeptidase: CFH99_08595, CFH99_14530; aminopeptidase N: pepN (CFH99_08150), pepN (CFH99_12260).
  Glutathione + L-Amino acid => (5-L-Glutamyl)-L-amino acid + Cys-Gly. Glutathione + L-Amino acid <=> Cys-Gly + (5-L-Glutamyl)-L-amino acid (R01262, EC 2.3.2.2). Catalysed by gamma-glutamyltranspeptidase / glutathione hydrolase: ggt.
  R-S-Glutathione => R-S-Cysteinylglycine + L-Glutamate. R-S-Glutathione + H2O <=> R-S-Cysteinylglycine + L-Glutamate (R03916, EC 2.3.2.2). Catalysed by gamma-glutamyltranspeptidase / glutathione hydrolase: ggt.
  R-S-Cysteinylglycine => S-Substituted L-cysteine + Glycine. R-S-Cysteinylglycine + H2O <=> S-Substituted L-cysteine + Glycine (R04951, EC 3.4.11.1, 3.4.11.2). Catalysed by leucyl aminopeptidase: CFH99_08595, CFH99_14530; aminopeptidase N: pepN.
  NADP+ => NADPH. Isocitrate + NADP+ <=> 2-Oxoglutarate + CO2 + NADPH + H+ (R00267, EC 1.1.1.42). Catalysed by isocitrate dehydrogenase: CFH99_19025.
  NADP+ => NADPH. 6-Phospho-D-gluconate + NADP+ <=> D-Ribulose 5-phosphate + CO2 + NADPH + H+ (R01528, EC 1.1.1.44). Catalysed by 6-phosphogluconate dehydrogenase: gnd (CFH99_00015).
  NADP+ => NADPH. beta-D-Glucose 6-phosphate + NADP+ <=> D-Glucono-1,5-lactone 6-phosphate + NADPH + H+ (R02736, EC 1.1.1.363, 1.1.1.49). Catalysed by glucose-6-phosphate 1-dehydrogenase: zwf (CFH99_17430), zwf (CFH99_19390), zwf (CFH99_22220).

Modules complete in this genome
  Glutathione biosynthesis, glutamate => glutathione (M00118)
